(R)-pantothenate biosynthesis in Immundisolibacter cernigliae

Class: Cofactor biosynthesis. Proteins placed by automatic annotation (unreviewed entries).

Sub-pathway: (R)-pantoate from 3-methyl-2-oxobutanoate
Step 1 of 2: 3-methyl-2-oxobutanoate hydroxymethyltransferase (EC 2.1.2.11). Genes: panB (PG2T_09545, A0A1B1YUJ4)
  (6R)-5,10-methylene-5,6,7,8-tetrahydrofolate + 3-methyl-2-oxobutanoate + H2O = 2-dehydropantoate + (6S)-5,6,7,8-tetrahydrofolate [RHEA:11824]
Step 2 of 2: 2-dehydropantoate 2-reductase (EC 1.1.1.169). Genes: PG2T_00675 (A0A1B1YQ17), PG2T_01610 (A0A1B1YQF9), PG2T_02255 (A0A1B1YQR1), PG2T_11225 (A0A1B1YVD1), PG2T_15050 (A0A1B1YX52)
  (R)-pantoate + NADP(+) = 2-dehydropantoate + NADPH + H(+) [RHEA:16233]

Sub-pathway: beta-alanine from L-aspartate
Step 1 of 1: aspartate 1-decarboxylase (EC 4.1.1.11). Genes: panD (PG2T_09555, A0A1B1YUC8)
  L-aspartate + H(+) = beta-alanine + CO2 [RHEA:19497]

Sub-pathway: (R)-pantothenate from (R)-pantoate and beta-alanine
Step 1 of 1: pantoate--beta-alanine ligase (AMP-forming) (EC 6.3.2.1). Genes: panC (PG2T_09550, A0A1B1YUK6)
  (R)-pantoate + beta-alanine + ATP = (R)-pantothenate + AMP + diphosphate + H(+) [RHEA:10912]
